LPS core biosynthesis in Flavobacterium cheongpyeongense

Class: Bacterial outer membrane biogenesis. Proteins placed by automatic annotation (unreviewed entries).

Member: lipid IVA 3-deoxy-D-manno-octulosonic acid transferase (EC 2.4.99.12). Genes: DMB65_17810 (A0A2V4BKL7)
  lipid IVA (E. coli) + CMP-3-deoxy-beta-D-manno-octulosonate = alpha-Kdo-(2->6)-lipid IVA (E. coli) + CMP + H(+) [RHEA:28066]
